# Malassezia nana CBS 9557

Carbohydrate-active enzymes of this genome, by CAZy family (locus or protein name [GenBank protein]).
Taxonomy ID: 180528
Lineage: cellular organisms; Eukaryota; Opisthokonta; Fungi; Dikarya; Basidiomycota; Ustilaginomycotina; Malasseziomycetes; Malasseziales; Malasseziaceae; Malassezia
Glycoside Hydrolases (GH) in 27 proteins; GlycosylTransferases (GT) in 41 proteins; Polysaccharide Lyases (PL) in 1 proteins; Carbohydrate Esterases (CE) in 7 proteins; Auxiliary Activitys (AA) in 11 proteins; Carbohydrate-Binding Modules (CBM) in 1 proteins

GH3 (1): MNAN1_003751 [WFD28737.1]
GH5 (8): MNAN1_004000 [WFD28981.1]; MNAN1_002820 [WFD27815.1]; MNAN1_002258 [WFD27262.1]; MNAN1_001549 (fragment) [WFD26566.1]; MNAN1_003588 [WFD28575.1]; MNAN1_004013 [WFD28994.1]; MNAN1_003986 [WFD28968.1]; MNAN1_001547 [WFD26564.1]
GH8 (1): MNAN1_002909 (fragment) [WFD27901.1]
GH16 (5): MNAN1_002043 [WFD27047.1]; MNAN1_001208 (fragment) [WFD26231.1]; MNAN1_002915 (fragment) [WFD27907.1]; MNAN1_001826 [WFD26837.1]; MNAN1_001825 [WFD26836.1]
GH18 (1): MNAN1_000201 (fragment) [WFD25234.1]
GH31 (1): MNAN1_003610 (Rot2) [WFD28597.1]
GH37 (1): MNAN1_003642 (Nth1) [WFD28629.1]
GH43 (1): MNAN1_003158 [WFD28152.1]
GH47 (2): MNAN1_001133 (Mns1) [WFD26157.1]; MNAN1_002771 [WFD27766.1]
GH55 (1): MNAN1_000780 (fragment) [WFD25814.1]
GH63 (1): MNAN1_000230 (Cwh41) (fragment) [WFD25263.1]
GH128 (2): MNAN1_003324 [WFD28316.1]; MNAN1_003285 [WFD28277.1]
GHnc (1): MNAN1_000515 [WFD25555.1]
GT1 (3): MNAN1_002729 [WFD27724.1]; MNAN1_003106 (Alg14) (fragment) [WFD28100.1]; MNAN1_002770 (Tsc2) (fragment) [WFD27765.1]
GT2 (9): MNAN1_000110 (Chs4_1) [WFD25146.1]; MNAN1_002521 (Chs3) [WFD27524.1]; MNAN1_003764 (Chs1) [WFD28750.1]; MNAN1_000836 [WFD25868.1]; MNAN1_002690 (Alg5) [WFD27687.1]; MNAN1_001676 (Dpm1) [WFD26691.1]; MNAN1_001396 [WFD26416.1]; MNAN1_001266 [WFD26289.1]; MNAN1_002475 [WFD27478.1]
GT4 (4): MNAN1_000543 (fragment) [WFD25582.1]; MNAN1_000248 [WFD25281.1]; MNAN1_000147 (Alg11) [WFD25181.1]; MNAN1_001490 (Spt14) [WFD26507.1]
GT8 (1): MNAN1_003061 [WFD28053.1]
GT15 (1): MNAN1_002365 (fragment) [WFD27369.1]
GT20 (3): MNAN1_001134 (fragment) [WFD26158.1]; MNAN1_001574 [WFD26591.1]; MNAN1_000534 (fragment) [WFD25574.1]
GT21 (1): MNAN1_003347 (Hsx11) [WFD28338.1]
GT22 (3): MNAN1_002411 (Ecm39) (fragment) [WFD27415.1]; MNAN1_002557 (Alg9) (fragment) [WFD27558.1]; MNAN1_001336 (Gpi10) (fragment) [WFD26355.1]
GT24 (1): MNAN1_002168 (Kre5) (fragment) [WFD27172.1]
GT31 (1): MNAN1_001200 (fragment) [WFD26223.1]
GT32 (1): MNAN1_002059 (fragment) [WFD27063.1]
GT33 (1): MNAN1_000873 (fragment) [WFD25905.1]
GT39 (3): MNAN1_002375 (Pmt1) [WFD27379.1]; MNAN1_002613 (Pmt4) [WFD27612.1]; MNAN1_001539 (Pmt2) [WFD26556.1]
GT48 (1): MNAN1_001972 (Gsl2) [WFD26983.1]
GT50 (1): MNAN1_003852 (Gpi14) (fragment) [WFD28837.1]
GT57 (2): MNAN1_002339 (Alg6) [WFD27343.1]; MNAN1_002063 (Alg8) [WFD27067.1]
GT58 (1): MNAN1_001507 (Alg3_1) (fragment) [WFD26524.1]
GT66 (1): MNAN1_002574 (Stt3) [WFD27574.1]
GT69 (2): MNAN1_003381 (fragment) [WFD28371.1]; MNAN1_003097 [WFD28091.1]
GT76 (1): MNAN1_003707 (Gpi18) [WFD28694.1]
PL35 (1): MNAN1_002988 [WFD27980.1]
CE4 (7): MNAN1_003131 [WFD28125.1]; MNAN1_003138 (fragment) [WFD28132.1]; MNAN1_003132 [WFD28126.1]; MNAN1_003905 [WFD28889.1]; MNAN1_003472 [WFD28461.1]; MNAN1_003904 [WFD28888.1]; MNAN1_002196 [WFD27200.1]
AA1 (5): MNAN1_003780 [WFD28766.1]; MNAN1_003134 (fragment) [WFD28128.1]; MNAN1_003483 [WFD28472.1]; MNAN1_003779 [WFD28765.1]; MNAN1_003135 (fragment) [WFD28129.1]
AA2 (2): MNAN1_000433 (Ccp1) [WFD25473.1]; MNAN1_002452 (Ccp2) [WFD27455.1]
AA3 (3): MNAN1_000999 [WFD26024.1]; MNAN1_002257 [WFD27261.1]; MNAN1_002256 [WFD27260.1]
AA5 (1): MNAN1_002509 [WFD27512.1]
CBM18+GH16 (1): MNAN1_003171 [WFD28165.1]